One subsystem of AGORA2 Bacteroides thetaiotaomicron 7330, a genome-scale metabolic model of Bacteroides thetaiotaomicron 7330, version 2.01: 12 reactions and 12 genes.

1. adenylsuccinate lyase, EC 4.3.2.2
   N6-(1,2-Dicarboxyethyl)-AMP ⇌ AMP + Fumarate  (cytosol)
   Genes: Bacteroides_thetaiotaomicron_7330__.RAST.CDS.464

2. adenylosuccinate lyase, EC 4.3.2.2
   (S)-2-[5-Amino-1-(5-phospho-D-ribosyl)imidazole-4-carboxamido]succinate ⇌ 5-Amino-1-(5-Phospho-D-ribosyl)imidazole-4-carboxamide + Fumarate  (cytosol)
   Genes: Bacteroides_thetaiotaomicron_7330__.RAST.CDS.464

3. Phosphoribosylaminoimidazolecarboxamide Formyltransferase, EC 2.1.2.3
   10-Formyltetrahydrofolate + 5-Amino-1-(5-Phospho-D-ribosyl)imidazole-4-carboxamide ⇌ 5-Formamido-1-(5-phospho-D-ribosyl)imidazole-4-carboxamide + 5,6,7,8-Tetrahydrofolate  (cytosol)
   Genes: (Bacteroides_thetaiotaomicron_7330__.RAST.CDS.4611 or Bacteroides_thetaiotaomicron_7330__.RAST.CDS.2085) and (Bacteroides_thetaiotaomicron_7330__.RAST.CDS.4611 or Bacteroides_thetaiotaomicron_7330__.RAST.CDS.2085)

4. IMP Cyclohydrolase, EC 2.1.2.3, 3.5.4.10
   H2O + IMP ⇌ 5-Formamido-1-(5-phospho-D-ribosyl)imidazole-4-carboxamide  (cytosol)
   Genes: (Bacteroides_thetaiotaomicron_7330__.RAST.CDS.4611 or Bacteroides_thetaiotaomicron_7330__.RAST.CDS.2085) and (Bacteroides_thetaiotaomicron_7330__.RAST.CDS.2085 or Bacteroides_thetaiotaomicron_7330__.RAST.CDS.4611)

5. Glutamine Phosphoribosyldiphosphate Amidotransferase, EC 2.4.2.14
   L-glutamine + H2O + 5-Phospho-alpha-D-ribose 1-diphosphate → L-glutamate + Diphosphate + 5-Phospho-beta-D-ribosylamine  (cytosol)
   Genes: Bacteroides_thetaiotaomicron_7330__.RAST.CDS.2124 or Bacteroides_thetaiotaomicron_7330__.RAST.CDS.3495

6. phosphoribosylglycinamide synthetase, EC 6.3.4.13
   ATP + Glycine + 5-Phospho-beta-D-ribosylamine → ADP + N1-(5-Phospho-D-ribosyl)glycinamide + H+ + phosphate  (cytosol)
   Genes: Bacteroides_thetaiotaomicron_7330__.RAST.CDS.5202

7. phosphoribosylglycinamide formyltransferase, irreversible, EC 2.1.2.2
   10-Formyltetrahydrofolate + N1-(5-Phospho-D-ribosyl)glycinamide → N2-Formyl-N1-(5-phospho-D-ribosyl)glycinamide + H+ + 5,6,7,8-Tetrahydrofolate  (cytosol)
   Genes: Bacteroides_thetaiotaomicron_7330__.RAST.CDS.5087

8. Phosphoribosylformylglycinamidine Synthase, EC 6.3.5.3
   ATP + N2-Formyl-N1-(5-phospho-D-ribosyl)glycinamide + L-glutamine + H2O → ADP + 2-(Formamido)-N1-(5-phospho-D-ribosyl)acetamidine + L-glutamate + H+ + phosphate  (cytosol)
   Genes: Bacteroides_thetaiotaomicron_7330__.RAST.CDS.1314 and Bacteroides_thetaiotaomicron_7330__.RAST.CDS.1314 and unknown gene

9. phosphoribosylaminoimidazole synthase, EC 6.3.3.1
   ATP + 2-(Formamido)-N1-(5-phospho-D-ribosyl)acetamidine → ADP + 5-amino-1-(5-phospho-D-ribosyl)imidazole + 2 H+ + phosphate  (cytosol)
   Genes: Bacteroides_thetaiotaomicron_7330__.RAST.CDS.4013

10. Phosphoribosylaminoimidazole carboxylase, EC 4.1.1.21
   5-amino-1-(5-phospho-D-ribosyl)imidazole + ATP + Bicarbonate → 5-amino-1-(5-phospho-D-ribosyl)imidazole-4-carboxylate + ADP + H+ + phosphate  (cytosol)
   Genes: Bacteroides_thetaiotaomicron_7330__.RAST.CDS.4518 and unknown gene

11. phosphoribosylaminoimidazolesuccinocarboxamide synthase, EC 6.3.2.6
   5-amino-1-(5-phospho-D-ribosyl)imidazole-4-carboxylate + L-aspartate + ATP → (S)-2-[5-Amino-1-(5-phospho-D-ribosyl)imidazole-4-carboxamido]succinate + ADP + H+ + phosphate  (cytosol)
   Genes: Bacteroides_thetaiotaomicron_7330__.RAST.CDS.4006

12. GAR transformylase-T, EC 2.1.2.-
   ATP + Formate + N1-(5-Phospho-D-ribosyl)glycinamide → ADP + N2-Formyl-N1-(5-phospho-D-ribosyl)glycinamide + H+ + phosphate  (cytosol)
   Genes: Bacteroides_thetaiotaomicron_7330__.RAST.CDS.2399

Subsystem: Purine synthesis